# Fructose and mannose metabolism - Furfurilactobacillus rossiae
KEGG pathway lros00051
Organism: Furfurilactobacillus rossiae (Prokaryotes > Bacteria > Bacilli > Furfurilactobacillus)
The steps and any description are KEGG's general ones. This genome's genes are matched to them by orthology.
Only part of this genome's gene assignments is listed here.
Class: Metabolism > Carbohydrate metabolism

[Reactions]
- D-Fructose 6-phosphate <=> D-Mannose 6-phosphate. D-Mannose 6-phosphate <=> D-Fructose 6-phosphate (R00772, EC 5.3.1.8). Catalysed by mannose-6-phosphate isomerase: LROSL1_1828.
- D-Fructose => D-Fructose 6-phosphate. ATP + D-Fructose <=> ADP + D-Fructose 6-phosphate (R00760, EC 2.7.1.4). Catalysed by fructokinase: LROSL1_1837.
- D-Glyceraldehyde 3-phosphate <=> Glycerone phosphate (R01015, EC 5.3.1.1). Catalysed by triosephosphate isomerase (TIM): LROSL1_1885.
- D-Fructose => D-Fructose 1-phosphate. Protein N(pi)-phospho-L-histidine + D-Fructose <=> Protein histidine + D-Fructose 1-phosphate (R03232, EC 2.7.1.202). Catalysed by fructose PTS system EIIA component: LROSL1_0490.
- D-Mannose => D-Mannose 6-phosphate. Protein N(pi)-phospho-L-histidine + D-Mannose <=> Protein histidine + D-Mannose 6-phosphate (R02630, EC 2.7.1.191). Catalysed by mannose PTS system EIIA component: LROSL1_0755; mannose PTS system EIIAB component: LROSL1_0756, LROSL1_0757; mannose PTS system EIIC component: LROSL1_0758; mannose PTS system EIID component: LROSL1_0759.
- alpha-D-Glucose <=> D-Fructose (R00878, EC 5.3.1.5). Catalysed by xylose isomerase: LROSL1_0591.
